Organism: Tetragenococcus muriaticus 3MR10-3. Proteins placed by automatic annotation (unreviewed entries).

Sub-pathway: formate from pyruvate
Step 1 of 1: formate C-acetyltransferase (EC 2.3.1.54). Genes: TMU3MR103_1370 (A0A091CCQ0)
  formate + acetyl-CoA = pyruvate + CoA [RHEA:11844]

Pathway: pyruvate fermentation (fermentation) in Tetragenococcus muriaticus 3MR10-3.
